Gluconeogenesis in Vanessa tameamea

Class: Carbohydrate biosynthesis. Proteins placed by automatic annotation (unreviewed entries).

Member: fructose-bisphosphatase (EC 3.1.3.11). Genes: LOC113398804 (A0A8B8IB85)
  beta-D-fructose 1,6-bisphosphate + H2O = beta-D-fructose 6-phosphate + phosphate [RHEA:11064]
Member: triose-phosphate isomerase (EC 5.3.1.1). Genes: Tpi (A0A8B8IUR7)
  D-glyceraldehyde 3-phosphate = dihydroxyacetone phosphate [RHEA:18585]
Member: pyruvate carboxylase (EC 6.4.1.1). Genes: LOC113399617 (A0A8B8IBX7)
  hydrogencarbonate + pyruvate + ATP = oxaloacetate + ADP + phosphate + H(+) [RHEA:20844]
Other members. Genes: LOC113396744 (A0A8B8I0H4)
